Carbohydrate-active enzymes of one genome, by CAZy family (locus or protein name [GenBank protein]).
Glycoside Hydrolases (GH) in 37 proteins; GlycosylTransferases (GT) in 46 proteins; Polysaccharide Lyases (PL) in 2 proteins; Carbohydrate Esterases (CE) in 5 proteins; Carbohydrate-Binding Modules (CBM) in 11 proteins

GH3
  N5B55_04605 (NagZ) [WKZ86238.1]
GH13
  N5B55_17790 (TreS) [WKZ87911.1]
  N5B55_17765 (TreY) [WKZ87906.1]
GH15
  N5B55_07425 [WKZ86762.1]
GH18+CBM5+CBM5
  N5B55_05890 [WKZ86973.1]
GH23
  N5B55_16310 [WKZ85289.1]
  N5B55_13280 [WKZ84739.1]
  N5B55_10240 [WKZ84164.1]
  N5B55_04115 [WKZ86144.1]
  N5B55_03240 [WKZ85985.1]
GH23+CBM50
  N5B55_08830 [WKZ83894.1]
GH24
  N5B55_08855 [WKZ83899.1]
  N5B55_10175 [WKZ84151.1]
GH28
  N5B55_21155 [WKZ87267.1]
GH31
  N5B55_05415 [WKZ86395.1]
GH37
  N5B55_22950 (TreA) [WKZ87609.1]
GH73
  N5B55_22335 (FlgJ) [WKZ87492.1]
GH77
  N5B55_17770 (MalQ) [WKZ87907.1]
GH102
  N5B55_13605 [WKZ84790.1]
GH103
  N5B55_03900 (MltB) [WKZ86105.1]
GH135
  N5B55_17630 [WKZ87882.1]
GH166+CE21
  N5B55_14960 [WKZ85033.1]
  N5B55_11055 [WKZ87009.1]
GH186
  N5B55_14575 [WKZ84963.1]
  N5B55_17955 [WKZ87943.1]
GH191
  N5B55_10935 [WKZ84297.1]
GHnc
  N5B55_13700 [WKZ84808.1]
  N5B55_23585 [WKZ88579.1]
  N5B55_05200 [WKZ86352.1]
  N5B55_23595 [WKZ88759.1]
  N5B55_07700 (MltG) [WKZ86816.1]
GHnc+GH13
  N5B55_17795 [WKZ87912.1]
GT2
  N5B55_13780 (MdoH) [WKZ84822.1]
  N5B55_10710 [WKZ84255.1]
  N5B55_01630 [WKZ85682.1]
  N5B55_06665 [WKZ86620.1]
  N5B55_05845 [WKZ86472.1]
  N5B55_19410 [WKZ88221.1]
  N5B55_23130 [WKZ87643.1]
  N5B55_22225 [WKZ87471.1]
  N5B55_22245 [WKZ87475.1]
  N5B55_22840 (PgaC) [WKZ87589.1]
  N5B55_22180 [WKZ87462.1]
  N5B55_23110 [WKZ87639.1]
  N5B55_02915 [WKZ85925.1]
  N5B55_02950 [WKZ85931.1]
  N5B55_02990 [WKZ85939.1]
GT2+GT4
  N5B55_02940 [WKZ85929.1]
GT4
  N5B55_11030 (PelF) [WKZ84316.1]
  N5B55_02995 [WKZ85940.1]
  N5B55_16920 [WKZ87747.1]
  N5B55_16905 [WKZ87744.1]
  N5B55_03005 [WKZ85942.1]
  N5B55_23085 [WKZ87634.1]
  N5B55_23120 [WKZ87641.1]
  N5B55_09925 [WKZ87003.1]
  N5B55_02985 [WKZ85938.1]
  N5B55_03015 [WKZ85944.1]
GT5
  N5B55_17800 (GlgA) [WKZ87913.1]
GT9
  N5B55_16410 [WKZ85306.1]
  N5B55_02400 (WaaF) [WKZ85827.1]
  N5B55_23100 (WaaF) [WKZ87637.1]
  N5B55_03025 (WaaC) [WKZ85946.1]
  N5B55_23115 [WKZ87640.1]
GT19
  N5B55_07135 (LpxB) (fragment) [WKZ86986.1]
GT20
  N5B55_19475 (OtsA) [WKZ88234.1]
GT28
  N5B55_13435 (MurG) [WKZ84763.1]
GT30
  N5B55_03030 (WaaA) [WKZ85947.1]
GT51
  N5B55_14115 [WKZ84881.1]
  N5B55_13080 (MtgA) [WKZ84700.1]
GT83
  N5B55_06680 [WKZ86982.1]
  N5B55_19240 [WKZ88190.1]
GT104
  N5B55_04615 (EarP) [WKZ86968.1]
GT119
  N5B55_13440 (FtsW) [WKZ84764.1]
  N5B55_16450 (RodA) [WKZ87064.1]
GT121
  N5B55_10705 [WKZ84254.1]
GTnc
  N5B55_21735 [WKZ87376.1]
PL5
  N5B55_15845 [WKZ85202.1]
PL7
  N5B55_21055 [WKZ87249.1]
CE4
  N5B55_10030 (PuuE) [WKZ84125.1]
CE4+GH153
  N5B55_22845 (PgaB) [WKZ88395.1]
CE11
  N5B55_13400 (LpxC) [WKZ84757.1]
CBM32
  N5B55_22920 [WKZ87603.1]
CBM48+GH13
  N5B55_17775 (TreZ) [WKZ87908.1]
  N5B55_17785 (GlgB) [WKZ87910.1]
  N5B55_17780 (GlgX) [WKZ87909.1]
CBM50
  N5B55_10070 (LysM) [WKZ84132.1]
  N5B55_16420 [WKZ85308.1]
  N5B55_06145 [WKZ86523.1]
  N5B55_05380 [WKZ86388.1]
CBMnc
  N5B55_24125 [WKZ88674.1]

Together, these records describe Ralstonia pickettii MCR.